One subsystem of ecModel_batch (Yeast-Species-GEMs, ec_Lachancea_fermentati_GEM), a genome-scale metabolic model of Lachancea fermentati: 17 reactions and 17 genes.

1. ATP adenylyltransferase, EC 2.7.7.5, 2.7.7.53
   ADP + GTP + H+ → P1-(5'-adenosyl),P4-(5'-guanosyl) tetraphosphate + phosphate  (cytoplasm)
   Genes: APA1 [YCL050C]

2. ATP adenylyltransferase, EC 2.7.7.5, 2.7.7.53
   GDP + GTP + H+ → P(1),P(4)-bis(5'-guanosyl) tetraphosphate + phosphate  (cytoplasm)
   Genes: APA1 [YCL050C]

3. O-acetylhomoserine (thiol)-lyase, EC 2.5.1.47, 2.5.1.49
   methanethiol + O-acetyl-L-homoserine → acetate + H+ + L-methionine  (cytoplasm)
   Genes: MET17 [A0A1G4MAP5_LACFM]

4. sulfate adenylyltransferase (ADP), EC 2.7.7.5, 2.7.7.53
   ADP + H+ + sulphate → 5'-adenylyl sulfate + phosphate  (cytoplasm)
   Genes: APA1 [YCL050C]

5. adenylyl-sulfate kinase (No1)
   5'-adenylyl sulfate + ATP + 6.3131e-05 prot_A0A1G4MKQ4 → 3'-phospho-5'-adenylyl sulfate + ADP + H+  (cytoplasm)
   Genes: MET14 [A0A1G4MKQ4_LACFM]

6. phosphoadenylyl-sulfate reductase (thioredoxin), EC 1.8.4.8
   3'-phospho-5'-adenylyl sulfate + TRX1 → adenosine 3',5'-bismonophosphate + 2 H+ + sulphite + TRX1 disulphide  (cytoplasm)
   Genes: (TRX2 [A0A1G4M788_LACFM] and MET16 [A0A1G4MIR3_LACFM]) or (TRX1 [YLR043C] and MET16 [A0A1G4MIR3_LACFM])

7. sulfite reductase (NADPH2), EC 1.8.1.2
   5 H+ + 3 NADPH + sulphite → 3 H2O + hydrogen sulfide + 3 NADP(+)  (cytoplasm)
   Genes: MET10 [A0A1G4MBB5_LACFM] and MET5 [A0A1G4M6B2_LACFM]

8. cysteine synthase, EC 2.5.1.47, 2.5.1.49
   hydrogen sulfide + O-acetyl-L-serine → acetate + H+ + L-cysteine  (cytoplasm)
   Genes: MET17 [A0A1G4MAP5_LACFM]

9. cystathionine gamma-synthase, EC 2.5.1.48
   L-cysteine + O-acetyl-L-homoserine → acetate + H+ + L-cystathionine  (cytoplasm)
   Genes: STR2 [YJR130C]

10. O-acetylhomoserine (thiol)-lyase, EC 2.5.1.47, 2.5.1.49
   hydrogen sulfide + O-acetyl-L-homoserine → acetate + H+ + L-homocysteine  (cytoplasm)
   Genes: MET17 [A0A1G4MAP5_LACFM]

11. sulfate adenylyltransferase (No1)
   ATP + H+ + sulphate + 1.1384e-05 prot_A0A1G4M6Z8 → 5'-adenylyl sulfate + diphosphate  (cytoplasm)
   Genes: MET3 [A0A1G4M6Z8_LACFM]

12. (R)-lactate:ferricytochrome-c 2-oxidoreductase, EC 1.1.2.4, 1.1.99.-
   (R)-lactate [cytoplasm] + 2 ferricytochrome c [mitochondrion] → 2 ferrocytochrome c [mitochondrion] + pyruvate [cytoplasm]
   Genes: (DLD1 [A0A1G4M9B7_LACFM] and CYC7 [A0A1G4M8P5_LACFM]) or (DLD1 [A0A1G4M9B7_LACFM] and CYC1 [YJR048W]) or (CYC7 [A0A1G4M8P5_LACFM] and DLD3 [YEL071W]) or (DLD3 [YEL071W] and CYC1 [YJR048W])

13. ferrocytochrome-c:hydrogen-peroxide oxidoreductase (arm)
   2 ferrocytochrome c + hydrogen peroxide → pmet_r_0437  (mitochondrion)
   Genes: (CYC7 [A0A1G4M8P5_LACFM] and CCP1 [A0A1G4MH47_LACFM]) or (CYC1 [YJR048W] and CCP1 [A0A1G4MH47_LACFM])

14. ferrocytochrome-c:hydrogen-peroxide oxidoreductase (No1)
   pmet_r_0437 [mitochondrion] + 2.7778e-07 prot_A0A1G4M8P5 [cytoplasm] + 2.7778e-07 prot_A0A1G4MH47 [cytoplasm] → 2 ferricytochrome c [mitochondrion] + 2 H2O [mitochondrion]
   Genes: CYC7 [A0A1G4M8P5_LACFM] and CCP1 [A0A1G4MH47_LACFM]

15. (R)-lactate:ferricytochrome-c 2-oxidoreductase, EC 1.1.2.4, 1.1.99.-
   (R)-lactate + 2 ferricytochrome c → 2 ferrocytochrome c + pyruvate  (mitochondrion)
   Genes: (DLD2 [A0A1G4M8W1_LACFM] and CYC7 [A0A1G4M8P5_LACFM]) or (DLD2 [A0A1G4M8W1_LACFM] and CYC1 [YJR048W])

16. (S)-lactate:ferricytochrome-c 2-oxidoreductase, EC 1.1.2.3
   (S)-lactate [cytoplasm] + 2 ferricytochrome c [mitochondrion] → 2 ferrocytochrome c [mitochondrion] + pyruvate [cytoplasm]
   Genes: (CYC7 [A0A1G4M8P5_LACFM] and CYB2 [A0A1G4M6L1_LACFM]) or (CYC1 [YJR048W] and CYB2 [A0A1G4M6L1_LACFM])

17. ferrocytochrome-c:hydrogen-peroxide oxidoreductase (No2)
   pmet_r_0437 [mitochondrion] + 2.7778e-07 prot_A0A1G4MH47 [cytoplasm] → 2 ferricytochrome c [mitochondrion] + 2 H2O [mitochondrion]
   Genes: CCP1 [A0A1G4MH47_LACFM]

Subsystem: Sulfur metabolism